Organism: Flavihumibacter petaseus NBRC 106054. Proteins placed by automatic annotation (unreviewed entries).

Sub-pathway: AMP from ADP
Step 1 of 1: adenylate kinase (EC 2.7.4.3). Genes: adk (FPE01S_01_14250, A0A0E9MZ91)
  AMP + ATP = 2 ADP [RHEA:12973]

Pathway: AMP biosynthesis via salvage pathway (purine metabolism) in Flavihumibacter petaseus NBRC 106054.
